A KEGG organism pathway
Organism: Mycobacterium haemophilum (Prokaryotes > Bacteria > Actinomycetota > Mycobacterium)
Genes are placed on KEGG's reference pathway by orthology. The organism may not use every step.

[Reaction sequence 1 (genes listed for only part of it)]
1. D-Glucose 1-phosphate => UDP-glucose. UTP + D-Glucose 1-phosphate <=> Diphosphate + UDP-glucose (R00289, EC 2.7.7.9). Catalysed by UTP--glucose-1-phosphate uridylyltransferase: B586_06480.
2. UDP-glucose => Amylose. UDP-glucose + Amylose <=> UDP + Amylose (R00292, EC 2.4.1.11). Catalysed by glycogen synthase: B586_15815.
3. From the substrate of step 1: D-Glucose 1-phosphate => ADP-glucose. ATP + D-Glucose 1-phosphate <=> Diphosphate + ADP-glucose (R00948, EC 2.7.7.27). Catalysed by glucose-1-phosphate adenylyltransferase: B586_07680.
4. ADP-glucose => Amylose. Reaction R02421. No gene is listed for this step.
5. Amylose <=> Starch (R02110, EC 2.4.1.18). Catalysed by 1,4-alpha-glucan branching enzyme: B586_08275; 1,4-alpha-glucan branching enzyme: B586_15810.

[Reaction sequence 2 (genes listed for only part of it)]
1. D-Glucose 1-phosphate => ADP-glucose. Reaction R00948 (B586_07680), as in step 3 of reaction sequence 1.
2. ADP-glucose => Amylose. Reaction R02421. No gene is listed for this step.
3. Amylose => Starch. Reaction R02110 (B586_08275, B586_15810), as in step 5 of reaction sequence 1.
4. Starch => Maltodextrin. Starch + n H2O <=> (n+1) Maltodextrin (R11261, EC 3.2.1.68). Catalysed by isoamylase: B586_12880.
5. Maltodextrin <=> 1-alpha-D-[(1->4)-alpha-D-Glucosyl](n-1)-alpha-D-glucopyranoside (R01824, EC 5.4.99.15). Catalysed by (1->4)-alpha-D-glucan 1-alpha-D-glucosylmutase: B586_12885.
6. 1-alpha-D-[(1->4)-alpha-D-Glucosyl](n-1)-alpha-D-glucopyranoside => alpha,alpha-Trehalose. 1-alpha-D-[(1->4)-alpha-D-Glucosyl](n-1)-alpha-D-glucopyranoside + H2O <=> alpha,alpha-Trehalose + Maltodextrin (R11256, EC 3.2.1.141). Catalysed by maltooligosyltrehalose trehalohydrolase: B586_12890.

[Reaction sequence 3]
1. Starch => D-Glucose 1-phosphate. Starch + Orthophosphate <=> Amylose + D-Glucose 1-phosphate (R02111, EC 2.4.1.1). Catalysed by glycogen phosphorylase: B586_08285; 4-alpha-glucanotransferase: B586_12000.
2. D-Glucose 1-phosphate <=> D-Glucose 6-phosphate (R08639, EC 5.4.2.2). Catalysed by phosphoglucomutase: B586_16135.

[Further reactions]
  D-Glucose => D-Glucose 6-phosphate. ATP + D-Glucose <=> ADP + D-Glucose 6-phosphate (R00299, EC 2.7.1.2). Catalysed by glucokinase: B586_18940.
  alpha,alpha-Trehalose => D-Glucose. alpha,alpha-Trehalose + H2O <=> 2 D-Glucose (R00010, EC 3.2.1.28). Catalysed by alpha,alpha-trehalase: B586_09130.
  D-Glucose 6-phosphate <=> D-Fructose 6-phosphate (R00771, EC 5.3.1.9). Catalysed by glucose-6-phosphate isomerase: B586_06245.
  UDP-glucose + D-Glucose 6-phosphate => alpha,alpha'-Trehalose 6-phosphate. UDP-glucose + alpha-D-Glucose 6-phosphate <=> UDP + alpha,alpha'-Trehalose 6-phosphate (R02737, EC 2.4.1.15). Catalysed by trehalose 6-phosphate synthase: B586_04930.
  alpha,alpha'-Trehalose 6-phosphate => alpha,alpha-Trehalose. alpha,alpha'-Trehalose 6-phosphate + H2O <=> alpha,alpha-Trehalose + Orthophosphate (R02778, EC 3.1.3.12). Catalysed by trehalose 6-phosphate phosphatase: B586_18065.
  D-Glucose 1-phosphate + ADP-glucose => alpha-Maltose 1-phosphate. ADP-glucose + D-Glucose 1-phosphate <=> ADP + alpha-Maltose 1-phosphate (R11530, EC 2.4.1.342). Catalysed by alpha-maltose-1-phosphate synthase: B586_07675.
  alpha-Maltose 1-phosphate => Amylose. alpha-Maltose 1-phosphate + Amylose(n) <=> Orthophosphate + Amylose(n+2) (R09994, EC 2.4.99.16). Catalysed by starch synthase (maltosyl-transferring): B586_08280.
  Cellobiose => D-Glucose. Cellobiose + H2O <=> 2 D-Glucose (R00306, EC 3.2.1.21). Catalysed by beta-glucosidase: B586_01405.
  Cellulose => Cellodextrin. Cellulose + H2O <=> Cellulose + Cellodextrin (R11307, EC 3.2.1.4). Catalysed by endoglucanase: B586_02030.
  Cellodextrin => Cellobiose + D-Glucose. Cellodextrin + (n-2) H2O <=> (n-2) D-Glucose + Cellobiose (R02887, EC 3.2.1.21). Catalysed by beta-glucosidase: B586_01405.
  Cellodextrin <=> Cellobiose (R11308, EC 3.2.1.4). Catalysed by endoglucanase: B586_02030.
  Starch <=> Dextrin + Maltose (R02112, EC 3.2.1.1, 3.2.1.133). Catalysed by cyclomaltodextrinase / maltogenic alpha-amylase / neopullulanase: B586_11610; maltose alpha-D-glucosyltransferase / alpha-amylase: B586_01785.
  Maltose => D-Glucose. Maltose + H2O <=> 2 D-Glucose (R00028, EC 3.2.1.20). Catalysed by alpha-glucosidase: B586_08765.
  Maltose <=> alpha,alpha-Trehalose (R01557, EC 5.4.99.16). Catalysed by maltose alpha-D-glucosyltransferase / alpha-amylase: B586_01785.
  Maltose => D-Glucose + Amylose. Amylose + n D-Glucose <=> n Maltose (R05196, EC 2.4.1.25). Catalysed by 4-alpha-glucanotransferase: B586_12000.
  Maltose => alpha-Maltose 1-phosphate. ATP + Maltose <=> ADP + alpha-Maltose 1-phosphate (R09945, EC 2.7.1.175). Catalysed by maltokinase: B586_01780.
  Cyclomaltodextrin => Maltodextrin. Cyclomaltodextrin + H2O <=> Maltodextrin (R03122, EC 3.2.1.54). Catalysed by cyclomaltodextrinase / maltogenic alpha-amylase / neopullulanase: B586_11610.
  Maltodextrin => Maltose. Maltodextrin + H2O <=> Maltose (R11262, EC 3.2.1.1, 3.2.1.133). Catalysed by cyclomaltodextrinase / maltogenic alpha-amylase / neopullulanase: B586_11610; maltose alpha-D-glucosyltransferase / alpha-amylase: B586_01785.
  Sucrose => D-Glucose + D-Fructose. Sucrose + H2O <=> D-Fructose + D-Glucose (R00801, EC 3.2.1.20). Catalysed by alpha-glucosidase: B586_08765.
  D-Fructose => D-Fructose 6-phosphate. ATP + D-Fructose <=> ADP + D-Fructose 6-phosphate (R00760, EC 2.7.1.4). Catalysed by fructokinase: B586_06190.
  beta-D-Glucoside => D-Glucose. beta-D-Glucoside + H2O <=> D-Glucose + ROH (R03527, EC 3.2.1.21). Catalysed by beta-glucosidase: B586_01405.

[Compounds on the reference map, across all species]
UDP-glucose; D-Glucose; D-Fructose 6-phosphate; Sucrose; D-Glucose 6-phosphate; D-Fructose; D-Glucose 1-phosphate; Cellobiose; Maltose; Isomaltose; Starch; Dextran; GDP-glucose; ADP-glucose; CDP-glucose; beta-D-Glucose 1-phosphate; alpha,alpha'-Trehalose 6-phosphate; Amylose; Dextrin; Cellulose; beta-D-Glucoside; 1,3-beta-D-Glucan; Cyclomaltodextrin; alpha,alpha-Trehalose; alpha-D-Glucose 1,6-bisphosphate; Levanbiose; Cellodextrin; Maltodextrin; Sucrose 6'-phosphate; Maltose 6'-phosphate; (2,1-beta-D-Fructosyl)n; 6-Phospho-beta-D-glucosyl-(1,4)-D-glucose; 3-Ketosucrose; Levan; 1-alpha-D-[(1->4)-alpha-D-Glucosyl](n-1)-alpha-D-glucopyranoside; Sucrose 6-phosphate; alpha-Maltose 1-phosphate

This pathway is Starch and sucrose metabolism - Mycobacterium haemophilum.
KEGG pathway mhad00500
Class: Metabolism > Carbohydrate metabolism

[Modules complete in this genome]
  Glycogen biosynthesis, glucose-1P => glycogen/starch (M00854)

[Related pathways]
  Glycolysis / Gluconeogenesis; Amino sugar and nucleotide sugar metabolism
